S-adenosyl-L-methionine biosynthesis in Nostocoides jenkinsii Ben 74

Class: Amino-acid biosynthesis. Proteins placed by automatic annotation (unreviewed entries).

Sub-pathway: S-adenosyl-L-methionine from L-methionine
Step 1 of 1: methionine adenosyltransferase (EC 2.5.1.6). Genes: metK (BN13_530010, A0A077MDJ9)
  L-methionine + ATP + H2O = S-adenosyl-L-methionine + phosphate + diphosphate [RHEA:21080]
